A KEGG organism pathway
Organism: Lentilactobacillus terminaliae (Prokaryotes > Bacteria > Bacilli > Lentilactobacillus)
Genes are placed on KEGG's reference pathway by orthology. The organism may not use every step.
Only part of this genome's gene assignments is listed here.

## Reactions
* trans-3-Chloro-2-propene-1-ol => trans-3-Chloroallyl aldehyde. trans-3-Chloro-2-propene-1-ol + NAD+ <=> trans-3-Chloroallyl aldehyde + NADH + H+ (R05233, EC 1.1.1.1). Catalysed by acetaldehyde dehydrogenase / alcohol dehydrogenase: adhE (O0236_009990); alcohol dehydrogenase, propanol-preferring: adhP (O0236_004755).
* cis-3-Chloro-2-propene-1-ol => cis-3-Chloroallyl aldehyde. cis-3-Chloro-2-propene-1-ol + NAD+ <=> cis-3-Chloroallyl aldehyde + NADH + H+ (R05234, EC 1.1.1.1). Catalysed by acetaldehyde dehydrogenase / alcohol dehydrogenase: adhE; alcohol dehydrogenase, propanol-preferring: adhP.

Name of this pathway: Chloroalkane and chloroalkene degradation - Lentilactobacillus terminaliae
KEGG pathway ltm00625
Class: Metabolism > Xenobiotics biodegradation and metabolism
